A KEGG organism pathway
Organism: Fusobacterium animalis 7_1 (Prokaryotes > Bacteria > Fusobacteriota > Fusobacterium)
Genes are placed on KEGG's reference pathway by orthology. The organism may not use every step.

## Reactions
- Pyruvate <=> Acetyl-CoA. 2 Reduced ferredoxin + Acetyl-CoA + CO2 + 2 H+ <=> 2 Oxidized ferredoxin + Pyruvate + CoA (R01196, EC 1.2.7.1). Catalysed by pyruvate-ferredoxin/flavodoxin oxidoreductase: FSDG_00805, FSDG_01305.
- Oxaloacetate => Phosphoenolpyruvate. ATP + Oxaloacetate <=> ADP + Phosphoenolpyruvate + CO2 (R00341, EC 4.1.1.49). Catalysed by phosphoenolpyruvate carboxykinase (ATP): FSDG_00811.

This pathway is Citrate cycle (TCA cycle) - Fusobacterium animalis 7_1.
KEGG pathway fne00020
Class: Metabolism > Carbohydrate metabolism

## Modules complete in this genome
- Gluconeogenesis, oxaloacetate => fructose-6P (M00003)
- Pyruvate oxidation, pyruvate => acetyl-CoA (M00307)
